TCA cycle in Candidatus Woesearchaeota archaeon

Genome GCA_020343615.1 (Other_Archaea); 1 of 16 orthologous groups present.

- AllD, Malate dehydrogenase (COG2055; EC 1.1.1.37): JSW73_01965 (UCD04380.1, 78 aa), JSW73_01970 (UCD04381.1, 235 aa)
  (S)-malate + NAD(+) = oxaloacetate + NADH + H(+)
Not found in this genome: GltA (COG0372), AcnA (COG1048), AcnB (COG1049), Icd (COG0538), IcdM (COG2838), LeuB (COG0473), SucA (COG0567), SucD (COG0074), SucC (COG0045), SdhA (COG1053), SdhB/FrdB (COG0479), TtdA (COG1951), FumA (COG1838), FumC (COG0114), Mdh (COG0039)
